Glycolysis in Scandinavium goeteborgense

Class: Carbohydrate degradation. Proteins placed by automatic annotation (unreviewed entries).

Sub-pathway: D-glyceraldehyde 3-phosphate and glycerone phosphate from D-glucose
Step 2 of 4: glucose-6-phosphate isomerase (EC 5.3.1.9). Genes: pgi (EC847_11614, A0A4R6E3W5)
  alpha-D-glucose 6-phosphate = beta-D-fructose 6-phosphate [RHEA:11816]
Step 3 of 4: 6-phosphofructokinase (EC 2.7.1.11). Genes: pfkA (EC847_1275, A0A4R6DVG5)
  beta-D-fructose 6-phosphate + ATP = beta-D-fructose 1,6-bisphosphate + ADP + H(+) [RHEA:16109]
Step 4 of 4: fructose-bisphosphate aldolase (EC 4.1.2.13). Genes: EC847_105302 (A0A4R6EIY6)
  beta-D-fructose 1,6-bisphosphate = D-glyceraldehyde 3-phosphate + dihydroxyacetone phosphate [RHEA:14729]

Sub-pathway: D-glyceraldehyde 3-phosphate from glycerone phosphate
Step 1 of 1: triose-phosphate isomerase (EC 5.3.1.1). Genes: tpiA (EC847_1099, A0A4R6EFY2)
  D-glyceraldehyde 3-phosphate = dihydroxyacetone phosphate [RHEA:18585]

Sub-pathway: pyruvate from D-glyceraldehyde 3-phosphate
Step 2 of 5: phosphoglycerate kinase (EC 2.7.2.3). Genes: pgk (EC847_105303, A0A4R6EKD3)
  (2R)-3-phosphoglycerate + ATP = (2R)-3-phospho-glyceroyl phosphate + ADP [RHEA:14801]
Step 3 of 5: phosphoglycerate mutase (2,3-diphosphoglycerate-dependent) (EC 5.4.2.11); phosphoglycerate mutase (2,3-diphosphoglycerate-independent) (EC 5.4.2.12). Genes: gpmI (EC847_10952, A0A4R6EIG0), gpmB (EC847_104136, A0A4R6EL29), gpmA (EC847_101800, A0A4R6EYE9)
  (2R)-2-phosphoglycerate = (2R)-3-phosphoglycerate [RHEA:15901]
Step 4 of 5: phosphopyruvate hydratase (EC 4.2.1.11). Genes: eno (EC847_105175, A0A4R6EIN7)
  (2R)-2-phosphoglycerate = phosphoenolpyruvate + H2O [RHEA:10164]
Step 5 of 5: pyruvate kinase (EC 2.7.1.40). Genes: EC847_103352 (A0A4R6EMB9), EC847_103131 (A0A4R6EN63)
  pyruvate + ATP = phosphoenolpyruvate + ADP + H(+) [RHEA:18157]
